Virion - Hepatitis viruses - Choristoneura fumiferana (eastern spruce budworm)
KEGG pathway cfum03272
Organism: Choristoneura fumiferana (eastern spruce budworm) (Eukaryotes > Animals > Insects > Lepidoptera)
Projected from a reference pathway through KEGG orthologs, so not all of it need apply to this organism.
Only part of this genome's gene assignments is listed here.
Class: Genetic Information Processing > Information processing in viruses

[Genes]
141426492: venom dipeptidyl peptidase 4-like isoform X1 [K01278; EC 3.4.14.5]
Egfr (141436872): epidermal growth factor receptor [K04361; EC 2.7.10.1]
141427738: CD63 antigen-like [K06497]
141429805: tetraspanin-18B-like [K06497]
141426338: lysosomal-associated membrane protein 1/2 [K06528]
TSG101 (141434780): tumor susceptibility gene 101 protein-like [K12183]
Vps4 (141433979): vacuolar protein-sorting-associated protein 4 [K12196]
Chmp1 (141433573): charged multivesicular body protein 1 [K12197]
ALiX (141434308): programmed cell death 6-interacting protein [K12200]
Snmp1 (141429554): sensory neuron membrane protein 1-like isoform X1 [K13885]
141434287: lysosome membrane protein 2-like [K13885]
141443987: scavenger receptor class B member 1-like [K13885]
141442979: charged multivesicular body protein 7 [K15053]
Ist1 (141433525): vacuolar protein sorting-associated protein IST1 [K19476]
